Organism: Gallus gallus

Inferred computationally, by protein orthology, from the curated human pathway; names of forms and residue numbers follow that pathway's proteins.

Steps (the source gives no order):

(1) CHRM2,4 bind acetylcholine
Inputs: CHRM2,CHRM4 [plasma membrane] + AcCho [extracellular region]
Outputs: CHRM2,CHRM4:AcCho [plasma membrane]
Where:
  CHRM2,CHRM4 = any of CHRM2, CHRM4
  AcCho = acetylcholine
  CHRM2,CHRM4:AcCho = complex of CHRM2,CHRM4, AcCho
Evidence (PubMed): 8925880, 3443095
Leads on, in another pathway, to: Liganded Gi-activating GPCRs bind inactive heterotrimeric G-protein Gi

(2) CHRM1,3,5 bind CHRM1,3,5 antagonists
Inputs: CHRM5 [plasma membrane] + CHRM1,3,5 antagonists [extracellular region]
Outputs: CHRM1,3,5:CHRM1,3,5 antagonists [plasma membrane]
Where:
  CHRM1,3,5 antagonists = any of YM-905, GSK573719A, mepenzolate, KABI-2234, hyoscine, TD4208, atropine, UK-88525, Endep®, clidinium, BA-679-BR, ipratropium, oxybutynin, NMS, AHR-504, pirenzepine, biperiden, propantheline, dosulepin, LAS W-330
  YM-905 = solifenacin [Guide to Pharmacology:7483]
  GSK573719A = umeclidinium [Guide to Pharmacology:7354]
  mepenzolate = mepenzolic acid [Guide to Pharmacology:10470]
  KABI-2234 = tolterodine [Guide to Pharmacology:360]
  hyoscine = scopolamine [Guide to Pharmacology:330]
  TD4208 = revefenacin [Guide to Pharmacology:10129]
  atropine = atropine [Guide to Pharmacology:320]
  UK-88525 = darifenacin [Guide to Pharmacology:321]
  Endep® = amitriptyline [Guide to Pharmacology:200]
  clidinium = clidinium [Guide to Pharmacology:366]
  BA-679-BR = tiotropium [Guide to Pharmacology:367]
  ipratropium = ipratropium [Guide to Pharmacology:325]
  oxybutynin = oxybutynin [Guide to Pharmacology:359]
  NMS = N-methyl scopolamine [Guide to Pharmacology:316]
  AHR-504 = glycopyrrolate [Guide to Pharmacology:7459]
  pirenzepine = pirenzepine [Guide to Pharmacology:328]
  biperiden = biperiden [Guide to Pharmacology:7128]
  propantheline = propantheline [Guide to Pharmacology:329]
  dosulepin = dosulepin [Guide to Pharmacology:7549]
  LAS W-330 = aclidinium [Guide to Pharmacology:7449]
  CHRM1,3,5:CHRM1,3,5 antagonists = complex of CHRM5, CHRM1,3,5 antagonists
Evidence (PubMed): 32007426, 9647869, 22222706, 1994002, 24839481, 25502048, 24587893, 29715053, 16250841, 22222704, 8097411, 30825602, 1346637, 28327676

(3) CHRM4 binds CHRM4 antagonists
Inputs: CHRM4 [plasma membrane] + CHRM4 antagonists [extracellular region]
Outputs: CHRM4:CHRM4 antagonists [plasma membrane]
Where:
  CHRM4 antagonists = any of tropicamide, dicyclomine, oxyphenonium
  tropicamide = tropicamide [Guide to Pharmacology:7319]
  dicyclomine = dicyclomine [Guide to Pharmacology:355]
  oxyphenonium = oxyphenonium [Guide to Pharmacology:7257]
  CHRM4:CHRM4 antagonists = complex of CHRM4, CHRM4 antagonists
Evidence (PubMed): 9647869, 31211471

(4) CHRM2 binds CHRM2 antagonists
Inputs: CHRM2 antagonists [extracellular region] + CHRM2 [plasma membrane]
Outputs: CHRM2:CHRM2 antagonists [plasma membrane]
Where:
  CHRM2 antagonists = any of atropine, ipratropium, dicyclomine, diphenhydramine, hyoscyamine
  diphenhydramine = diphenhydramine [Guide to Pharmacology:1224]
  hyoscyamine = hyoscyamine [PubChem Compound:154417]
  CHRM2:CHRM2 antagonists = complex of CHRM2 antagonists, CHRM2
Evidence (PubMed): 5497851, 9647869

(5) CHRM1,3,5 bind acetylcholine
Inputs: CHRM5 [plasma membrane] + AcCho [extracellular region]
Outputs: CHRM1,3,5:AcCho [plasma membrane]
Where:
  CHRM1,3,5:AcCho = complex of CHRM5, AcCho
Evidence (PubMed): 8925880, 3443095, 3272174
Leads on, in another pathway, to: Liganded Gq-activating GPCRs bind inactive heterotrimeric Gq

Participating genes (3): CHRM2, CHRM4, CHRM5

These steps make up the pathway: Muscarinic acetylcholine receptors
Reactome R-GGA-390648

Part of: Amine ligand-binding receptors

Evidence (PubMed): 17073660, 9647869